A KEGG organism pathway
Organism: Malaciobacter marinus (Prokaryotes > Bacteria > Campylobacterota > Malaciobacter)
The steps and any description are KEGG's general ones. This genome's genes are matched to them by orthology.

[Reaction sequence 1 (genes listed for only part of it)]
Step 1: D-Glyceraldehyde 3-phosphate + Pyruvate <=> 1-Deoxy-D-xylulose 5-phosphate. Pyruvate + D-Glyceraldehyde 3-phosphate <=> 1-Deoxy-D-xylulose 5-phosphate + CO2 (R05636, EC 2.2.1.7). Catalysed by 1-deoxy-D-xylulose-5-phosphate synthase: dxs (AMRN_0308).
Step 2: 1-Deoxy-D-xylulose 5-phosphate => 2-C-Methyl-D-erythritol 4-phosphate. 2-C-Methyl-D-erythritol 4-phosphate + NADP+ <=> 1-Deoxy-D-xylulose 5-phosphate + NADPH + H+ (R05688, EC 1.1.1.267). Catalysed by 1-deoxy-D-xylulose-5-phosphate reductoisomerase: dxr (AMRN_0255).
Step 3: 2-C-Methyl-D-erythritol 4-phosphate => 4-(Cytidine 5'-diphospho)-2-C-methyl-D-erythritol. 2-C-Methyl-D-erythritol 4-phosphate + CTP <=> 4-(Cytidine 5'-diphospho)-2-C-methyl-D-erythritol + Diphosphate (R05633, EC 2.7.7.60). Catalysed by 2-C-methyl-D-erythritol 4-phosphate cytidylyltransferase / 2-C-methyl-D-erythritol 2,4-cyclodiphosphate synthase: ispDF (AMRN_0156).
Step 4: 4-(Cytidine 5'-diphospho)-2-C-methyl-D-erythritol => 2-Phospho-4-(cytidine 5'-diphospho)-2-C-methyl-D-erythritol. 4-(Cytidine 5'-diphospho)-2-C-methyl-D-erythritol + ATP <=> 2-Phospho-4-(cytidine 5'-diphospho)-2-C-methyl-D-erythritol + ADP (R05634, EC 2.7.1.148). Catalysed by 4-diphosphocytidyl-2-C-methyl-D-erythritol kinase: ispE (AMRN_0330).
Step 5: 2-Phospho-4-(cytidine 5'-diphospho)-2-C-methyl-D-erythritol => 2-C-Methyl-D-erythritol 2,4-cyclodiphosphate. 2-Phospho-4-(cytidine 5'-diphospho)-2-C-methyl-D-erythritol <=> 2-C-Methyl-D-erythritol 2,4-cyclodiphosphate + CMP (R05637, EC 4.6.1.12). Catalysed by 2-C-methyl-D-erythritol 4-phosphate cytidylyltransferase / 2-C-methyl-D-erythritol 2,4-cyclodiphosphate synthase: ispDF.
Step 6: 2-C-Methyl-D-erythritol 2,4-cyclodiphosphate => 1-Hydroxy-2-methyl-2-butenyl 4-diphosphate. 2-C-Methyl-D-erythritol 2,4-cyclodiphosphate + 2 Reduced ferredoxin <=> 1-Hydroxy-2-methyl-2-butenyl 4-diphosphate + H2O + 2 Oxidized ferredoxin (R08689, EC 1.17.7.1). Catalysed by (E)-4-hydroxy-3-methylbut-2-enyl-diphosphate synthase: ispG (AMRN_0860). Alternatively: 1-Hydroxy-2-methyl-2-butenyl 4-diphosphate + H2O + Oxidized flavodoxin <=> 2-C-Methyl-D-erythritol 2,4-cyclodiphosphate + Reduced flavodoxin (R10859, EC 1.17.7.3). Catalysed by (E)-4-hydroxy-3-methylbut-2-enyl-diphosphate synthase: ispG.
Step 7: 1-Hydroxy-2-methyl-2-butenyl 4-diphosphate => Isopentenyl diphosphate. 1-Hydroxy-2-methyl-2-butenyl 4-diphosphate + 2 Reduced ferredoxin + 2 H+ <=> Isopentenyl diphosphate + 2 Oxidized ferredoxin + H2O (R05884, EC 1.17.7.4). Catalysed by 4-hydroxy-3-methylbut-2-en-1-yl diphosphate reductase: ispH (AMRN_0374).
Step 8: Isopentenyl diphosphate <=> Dimethylallyl diphosphate. Reaction R01123. No gene is listed for this step.

[Reaction sequence 2]
Step 1: Dimethylallyl diphosphate + Isopentenyl diphosphate => Geranyl diphosphate. Dimethylallyl diphosphate + Isopentenyl diphosphate <=> Diphosphate + Geranyl diphosphate (R01658, EC 2.5.1.1). Catalysed by geranylgeranyl diphosphate synthase, type II: ispA (AMRN_0571).
Step 2: Geranyl diphosphate + Isopentenyl diphosphate => trans,trans-Farnesyl diphosphate. Geranyl diphosphate + Isopentenyl diphosphate <=> Diphosphate + trans,trans-Farnesyl diphosphate (R02003, EC 2.5.1.10). Catalysed by geranylgeranyl diphosphate synthase, type II: ispA.
Step 3: trans,trans-Farnesyl diphosphate + Isopentenyl diphosphate => Geranylgeranyl diphosphate. trans,trans-Farnesyl diphosphate + Isopentenyl diphosphate <=> Diphosphate + Geranylgeranyl diphosphate (R02061, EC 2.5.1.29). Catalysed by geranylgeranyl diphosphate synthase, type II: ispA.

[Further reactions]
- trans-Anhydromevalonate 5-phosphate => Isopentenyl phosphate. trans-Anhydromevalonate 5-phosphate <=> Isopentenyl phosphate + CO2 (R12895, EC 4.1.1.126). Catalysed by flavin prenyltransferase: ubiX (AMRN_1657).
- 1-Hydroxy-2-methyl-2-butenyl 4-diphosphate => Dimethylallyl diphosphate. Dimethylallyl diphosphate + 2 Oxidized ferredoxin + H2O <=> 1-Hydroxy-2-methyl-2-butenyl 4-diphosphate + 2 Reduced ferredoxin + 2 H+ (R08210, EC 1.17.7.4). Catalysed by 4-hydroxy-3-methylbut-2-en-1-yl diphosphate reductase: ispH.
- trans,trans-Farnesyl diphosphate => di-trans,poly-cis-Undecaprenyl diphosphate. trans,trans-Farnesyl diphosphate + 8 Isopentenyl diphosphate <=> di-trans,poly-cis-Undecaprenyl diphosphate + 8 Diphosphate (R06447, EC 2.5.1.31). Catalysed by undecaprenyl diphosphate synthase: ispU (AMRN_2640).
- trans,trans-Farnesyl diphosphate => all-trans-Octaprenyl diphosphate. trans,trans-Farnesyl diphosphate + 5 Isopentenyl diphosphate <=> all-trans-Octaprenyl diphosphate + 5 Diphosphate (R09248, EC 2.5.1.90). Catalysed by octaprenyl-diphosphate synthase: ispB (AMRN_0509).

Name of this pathway: Terpenoid backbone biosynthesis - Malaciobacter marinus
KEGG pathway amar00900
Class: Metabolism > Metabolism of terpenoids and polyketides
